Phosphatidylglycerol biosynthesis in Candidatus Blochmanniella floridana

Class: Phospholipid metabolism. Proteins placed by automatic annotation (unreviewed entries).

Sub-pathway: phosphatidylglycerol from CDP-diacylglycerol
Step 2 of 2: phosphatidylglycerophosphatase (EC 3.1.3.27). Genes: pgpA (Bfl237, Q7VRI0)
  a 1,2-diacyl-sn-glycero-3-phospho-(1'-sn-glycero-3'-phosphate) + H2O = a 1,2-diacyl-sn-glycero-3-phospho-(1'-sn-glycerol) + phosphate [RHEA:33751]
